A KEGG organism pathway
Organism: Stutzerimonas zhaodongensis (Prokaryotes > Bacteria > other Gammaproteobacteria > Stutzerimonas)
The steps and any description are KEGG's general ones. This genome's genes are matched to them by orthology.

[Interactions and regulation (reference wiring, genes placed by orthology)]
KQ248_10460 [MMAB] activates Cob(II)alamin by binding.

[Genes]
KQ248_10460: cob(I)yrinic acid a,c-diamide adenosyltransferase [K00798; EC 2.5.1.17]
metH (KQ248_16275): methionine synthase [K00548; EC 2.1.1.13]

This pathway is Cobalamin transport and metabolism - Stutzerimonas zhaodongensis.
KEGG pathway pzd04980
Class: Organismal Systems > Digestive system
